A KEGG organism pathway
Organism: Leisingera caerulea (Prokaryotes > Bacteria > Alphaproteobacteria > Leisingera)
The steps and any description are KEGG's general ones. This genome's genes are matched to them by orthology.

Reaction sequence 1
1. Malonyl-[acyl-carrier protein] => Malonyl-[acp] methyl ester. S-Adenosyl-L-methionine + Malonyl-[acyl-carrier protein] <=> S-Adenosyl-L-homocysteine + Malonyl-[acp] methyl ester (R09543, EC 2.1.1.197). Catalysed by malonyl-CoA O-methyltransferase: bioC (K3721_11770).
2. Malonyl-[acp] methyl ester => 3-Ketoglutaryl-[acp] methyl ester. Malonyl-[acp] methyl ester + Malonyl-[acyl-carrier protein] <=> 3-Ketoglutaryl-[acp] methyl ester + CO2 + Acyl-carrier protein (R10115, EC 2.3.1.179, 2.3.1.41). Catalysed by 3-oxoacyl-[acyl-carrier-protein] synthase I: fabB (K3721_02380); 3-oxoacyl-[acyl-carrier-protein] synthase II: fabF (K3721_07660).
3. 3-Ketoglutaryl-[acp] methyl ester => 3-Hydroxyglutaryl-[acp] methyl ester. 3-Ketoglutaryl-[acp] methyl ester + NADPH + H+ <=> 3-Hydroxyglutaryl-[acp] methyl ester + NADP+ (R10116, EC 1.1.1.100). Catalysed by 3-oxoacyl-[acyl-carrier protein] reductase: fabG (K3721_07630), K3721_10995, K3721_16705, K3721_11250.
4. 3-Hydroxyglutaryl-[acp] methyl ester => Enoylglutaryl-[acp] methyl ester. 3-Hydroxyglutaryl-[acp] methyl ester <=> Enoylglutaryl-[acp] methyl ester + H2O (R10117, EC 4.2.1.59). Catalysed by 3-hydroxyacyl-[acyl-carrier-protein] dehydratase: fabZ (K3721_09345).
5. Enoylglutaryl-[acp] methyl ester => Glutaryl-[acp] methyl ester. Enoylglutaryl-[acp] methyl ester + NADPH + H+ <=> Glutaryl-[acp] methyl ester + NADP+ (R10118, EC 1.3.1.10). Catalysed by enoyl-[acyl-carrier protein] reductase I: K3721_02375, fabI (K3721_08240).
6. Glutaryl-[acp] methyl ester => 3-Ketopimeloyl-[acp] methyl ester. Glutaryl-[acp] methyl ester + Malonyl-[acyl-carrier protein] <=> 3-Ketopimeloyl-[acp] methyl ester + CO2 + Acyl-carrier protein (R10119, EC 2.3.1.179, 2.3.1.41). Catalysed by 3-oxoacyl-[acyl-carrier-protein] synthase I: fabB; 3-oxoacyl-[acyl-carrier-protein] synthase II: fabF.
7. 3-Ketopimeloyl-[acp] methyl ester => 3-Hydroxypimeloyl-[acp] methyl ester. 3-Ketopimeloyl-[acp] methyl ester + NADPH + H+ <=> 3-Hydroxypimeloyl-[acp] methyl ester + NADP+ (R10120, EC 1.1.1.100). Catalysed by 3-oxoacyl-[acyl-carrier protein] reductase: fabG, K3721_10995, K3721_16705, K3721_11250.
8. 3-Hydroxypimeloyl-[acp] methyl ester => Enoylpimeloyl-[acp] methyl ester. 3-Hydroxypimeloyl-[acp] methyl ester <=> Enoylpimeloyl-[acp] methyl ester + H2O (R10121, EC 4.2.1.59). Catalysed by 3-hydroxyacyl-[acyl-carrier-protein] dehydratase: fabZ.
9. Enoylpimeloyl-[acp] methyl ester => Pimeloyl-[acyl-carrier protein] methyl ester. Enoylpimeloyl-[acp] methyl ester + NADPH + H+ <=> Pimeloyl-[acyl-carrier protein] methyl ester + NADP+ (R10122, EC 1.3.1.10). Catalysed by enoyl-[acyl-carrier protein] reductase I: K3721_02375, fabI.
10. Pimeloyl-[acyl-carrier protein] methyl ester => Pimeloyl-[acyl-carrier protein]. Pimeloyl-[acyl-carrier protein] methyl ester + H2O <=> Pimeloyl-[acyl-carrier protein] + Methanol (R09725, EC 3.1.1.85). Catalysed by pimeloyl-[acyl-carrier protein] methyl ester esterase: K3721_11775.

Reaction sequence 2
1. Pimeloyl-[acyl-carrier protein] => 8-Amino-7-oxononanoate. Pimeloyl-[acyl-carrier protein] + L-Alanine <=> 8-Amino-7-oxononanoate + Acyl-carrier protein + CO2 (R10124, EC 2.3.1.47). Catalysed by 8-amino-7-oxononanoate synthase: K3721_11790.
2. New starting compound: Pimeloyl-CoA => 8-Amino-7-oxononanoate. Pimeloyl-CoA + L-Alanine <=> 8-Amino-7-oxononanoate + CoA + CO2 (R03210, EC 2.3.1.47). Catalysed by 8-amino-7-oxononanoate synthase: K3721_11790.
3. 8-Amino-7-oxononanoate => 7,8-Diaminononanoate. S-Adenosyl-L-methionine + 8-Amino-7-oxononanoate <=> S-Adenosyl-4-methylthio-2-oxobutanoate + 7,8-Diaminononanoate (R03231, EC 2.6.1.62). Catalysed by adenosylmethionine---8-amino-7-oxononanoate aminotransferase: bioA (K3721_11780).
4. 7,8-Diaminononanoate => Dethiobiotin. ATP + 7,8-Diaminononanoate + CO2 <=> ADP + Orthophosphate + Dethiobiotin (R03182, EC 6.3.3.3). Catalysed by dethiobiotin synthetase: bioD (K3721_11785).
5. Dethiobiotin => Biotin. Dethiobiotin + Sulfur donor + 2 S-Adenosyl-L-methionine + 2 e- + 2 H+ <=> Biotin + 2 L-Methionine + 2 5'-Deoxyadenosine (R01078, EC 2.8.1.6). Catalysed by biotin synthase: bioB (K3721_11795).

Further reactions
- 8-Amino-7-(carboxyamino)nonanoate => Dethiobiotin. 8-Amino-7-(carboxyamino)nonanoate + ATP <=> Dethiobiotin + ADP + Orthophosphate (R12934, EC 6.3.3.3). Catalysed by dethiobiotin synthetase: bioD.
- Biotin => Biotinyl-5'-AMP. ATP + Biotin <=> Diphosphate + Biotinyl-5'-AMP (R01074, EC 6.3.4.15). Catalysed by BirA family transcriptional regulator, biotin operon repressor / biotin---[acetyl-CoA-carboxylase] ligase: K3721_11035.
- Biotinyl-5'-AMP => Holo-[carboxylase]. Biotinyl-5'-AMP + Apo-[carboxylase] <=> AMP + Holo-[carboxylase] (R05145, EC 6.3.4.15). Catalysed by BirA family transcriptional regulator, biotin operon repressor / biotin---[acetyl-CoA-carboxylase] ligase: K3721_11035.

Name of this pathway: Biotin metabolism - Leisingera caerulea
KEGG pathway lcae00780
Class: Metabolism > Metabolism of cofactors and vitamins

Biotin (vitamin H or vitamin B7) is the essential cofactor of biotin-dependent carboxylases, such as pyruvate carboxylase and acetyl-CoA carboxylase. Mammals cannot synthesize biotin, while in bacteria, fungi, and plants it is synthesized from pimelate thioester through different pathways. In E. coli and many organisms, pimelate thioester is derived from malonyl-ACP. The pathway starts with the methylation to malonyl-ACP methyl ester, followed by the fatty acid chain elongation cycle to form pimeloyl-ACP methyl ester, which is then demethylated to form pimeloyl-ACP. Pimeloyl-ACP is converted to biotin through the final four steps in the biotin bicyclic ring assembly, which are conserved among biotin-producing organisms. In B. subtilis, biotin is derived from pimeloyl-ACP formed by oxidative cleavage of long-chain acyl-ACPs. Some bacteria synthesize biotin from pimeloyl-CoA derived from pimelate. Biotin is covalently attached to biotin-dependent carboxylase by biotin protein ligase, also known as holocarboxylase synthase in mammals, to form an active holocarboxylase. After degradation of the biotinylated carboxylase into biocytin, it is further degraded by biotinidase to release free biotin, which is recycled in holocarboxylase synthesis. Biotin is catabolized by beta-oxidation of the valeric acid side chain or oxidation of sulfur in the heterocyclic ring.

Modules complete in this genome
- Biotin biosynthesis, pimeloyl-ACP/CoA => biotin (M00123)
- Pimeloyl-ACP biosynthesis, BioC-BioH pathway, malonyl-ACP => pimeloyl-ACP (M00572)
